AMP biosynthesis via salvage pathway in Paenibacillus typhae

Class: Purine metabolism. Proteins placed by automatic annotation (unreviewed entries).

Sub-pathway: AMP from ADP
Step 1 of 1: adenylate kinase (EC 2.7.4.3). Genes: adk (SAMN05216192_16327, A0A1G9G8G0)
  AMP + ATP = 2 ADP [RHEA:12973]

Sub-pathway: AMP from adenine
Step 1 of 1: adenine phosphoribosyltransferase (EC 2.4.2.7). Genes: apt (SAMN05216192_103177, A0A1G8IB09)
  AMP + diphosphate = 5-phospho-alpha-D-ribose 1-diphosphate + adenine [RHEA:16609]
